Gut microbiome atlas model msp_1647, a genome-scale metabolic model of unclassified Erysipelatoclostridium (metagenomic species pangenome msp_1647): subsystems with one or two reactions
The model file names no subsystems; reactions are grouped by the subsystem or pathway that their identifiers have in BiGG, VMH, KEGG or MetaCyc, so a group may be only a fragment of its pathway.

Taurine and hypotaurine metabolism
1. Acetyl-CoA:orthophosphate acetyltransferase, EC 2.3.1.8
   Phosphate + Acetyl-CoA + H+ <=> CoA + Acetylphosphate  (cytosol)
2. rxn01758
   H2O + NAD + 3-Sulfinoalanine => NADH + H+ + L-Cysteate  (cytosol)

superoxide radicals degradation
1. Superoxide:superoxide oxidoreductase, EC 1.15.1.1
   2 O2- => O2 + H2O2  (cytosol)

Pentose and glucuronate interconversions
1. UTP:alpha-D-glucose-1-phosphate uridylyltransferase, EC 2.7.7.9
   UTP + Glucose-1-phosphate <=> PPi + UDP-glucose  (cytosol)
2. D-xylose:NADP+ 1-oxidoreductase, EC 1.1.1.179
   NADP + Xylose <=> NADPH + H+ + D-Xylonolactone  (cytosol)

D-Alanine metabolism
1. L-Alanine racemase, EC 5.1.1.1
   L-Alanine <=> D-Alanine  (cytosol)
2. D-AlanineD-Alanine ligase (ADP-forming), EC 6.3.2.4
   ATP + 2 D-Alanine => ADP + Phosphate + H+ + Ala-Ala  (cytosol)

Synthesis and degradation of ketone bodies
1. (S)-3-Hydroxy-3-methylglutaryl-CoA acetoacetate-lyase, EC 4.1.3.4
   HMG-CoA <=> Acetyl-CoA + Acetoacetate  (cytosol)
2. Succinyl-CoA:3-oxo-acid CoA-transferase, EC 2.8.3.5
   Succinyl-CoA + Acetoacetate <=> Succinate + Acetoacetyl-CoA  (cytosol)

Sulfur metabolism
1. Sulfite:oxygen oxidoreductase, EC 1.8.3.1
   H2O + O2 + Sulfite => H2O2 + Sulfate + H+  (cytosol)

S-methyl-5-thio-alpha-D-ribose 1-phosphate degradation II
1. O-Acetyl-L-homoserine acetate-lyase (adding methanethiol), EC 2.5.1.49, 4.2.99.10
   MTTL + O-Acetyl-L-homoserine => Acetate + L-Methionine + H+  (cytosol)

Folate biosynthesis
1. Tetrahydrofolate:L-glutamate gamma-ligase (ADP-forming), EC 6.3.2.17
   ATP + L-Glutamate + Tetrahydrofolate => ADP + Phosphate + H+ + THF-L-glutamate  (cytosol)
2. 7,8-dihydropteroate:L-glutamate ligase (ADP-forming), EC 6.3.2.12, 6.3.2.17
   ATP + L-Glutamate + Dihydropteroate => ADP + Phosphate + H+ + Dihydrofolate  (cytosol)

Carbon fixation in photosynthetic organisms
1. D-Fructose 6-phosphate:D-glyceraldehyde-3-phosphate glycolaldehyde, EC 2.2.1.1
   D-fructose-6-phosphate + Glyceraldehyde3-phosphate <=> D-Xylulose5-phosphate + D-Erythrose4-phosphate  (cytosol)

succinoglycan biosynthesis
1. UDP galactose:undecaprenyl-phosphate galactose phosphotransferase, EC 2.7.8.6
   UDP-galactose + Undecaprenylphosphate <=> UMP + alpha-D-Galactosyl-diphosphoundecaprenol  (cytosol)

sedoheptulose bisphosphate bypass
1. ATP:Sedoheptulose 7-phosphate 1-phosphotransferase, EC 2.7.1.11
   ATP + Sedoheptulose7-phosphate => ADP + Sedoheptulose 1,7-bisphosphate  (cytosol)

L-lysine biosynthesis I
1. L-Aspartate-4-semialdehyde hydro-lyase (adding pyruvate and, EC 4.2.1.52
   Pyruvate + L-Aspartate4-semialdehyde => 2 H2O + H+ + Dihydrodipicolinate  (cytosol)

Cyanoamino acid metabolism
1. amygdalin beta-glucosidase, EC 3.2.1.117
   H2O + (R)-Amygdalin => D-Glucose + (R)-Prunasin  (cytosol)
2. (R)-Prunasin beta-D-glucohydrolase, EC 3.2.1.118
   H2O + (R)-Prunasin => D-Glucose + Mandelonitrile  (cytosol)

Phosphonate and phosphinate metabolism
1. CTP:choline-phosphate cytidylyltransferase, EC 2.7.7.15
   CTP + H+ + 2-Trimethylaminoethylphosphonate <=> PPi + CMP-2-trimethylaminoethylphosphonate  (cytosol)

Tyrosine metabolism
1. 4-Hydroxyphenylacetate:CoA ligase (AMP-forming), EC 6.2.1.30, 6.2.1.-
   ATP + CoA + H+ + 4-Hydroxyphenylacetate => PPi + AMP + 4-Hydroxyphenylacetyl-CoA  (cytosol)
2. 3,4-Dihydroxyphenylethyleneglycol:NAD+ oxidoreductase, EC 1.1.1.1
   NADH + H+ + 3,4-Dihydroxymandelaldehyde => NAD + 3,4-Dihydroxyphenylethyleneglycol  (cytosol)

Lysine degradation
1. 5,10-Methylenetetrahydrofolate:glycine hydroxymethyltransferase, EC 2.1.2.1, 4.1.2.-
   Glycine + 4-Trimethylammoniobutanal <=> 3-Hydroxy-N6,N6,N6-trimethyl-L-lysine  (cytosol)

lactose degradation II
1. 3-Ketolactose galactohydrolase, EC 3.2.1.23
   H2O + 3-Ketolactose => beta-D-Glucose + 3-Keto-beta-D-galactose  (cytosol)

Selenocompound metabolism
1. Selenocystathionine L-homocysteine-lyase (deaminating), EC 4.4.1.8
   H2O + Selenocystathionine => NH3 + Pyruvate + Selenohomocysteine  (cytosol)
2. Hydrogen selenide:NADP+ oxidoreductase, EC 1.8.1.-
   3 NADPH + 3 H+ + Selenite => 3 H2O + 3 NADP + Selenide  (cytosol)

Phenylpropanoid biosynthesis
1. beta-D-Glucosyl-2-coumarinate glucohydrolase, EC 3.2.1.21
   H2O + beta-D-Glucosyl-2-coumarinate => D-Glucose + 2-Coumarinate  (cytosol)

acetyl-CoA fermentation to butanoate II
1. (S)-3-Hydroxybutanoyl-CoA:NADP+ oxidoreductase, EC 1.1.1.157
   NADPH + H+ + Acetoacetyl-CoA => NADP + 3-Hydroxybutanoyl-CoA  (cytosol)

Biosynthesis of ansamycins
1. sedoheptulose-7-phosphate:D-glyceraldehyde-3-phosphate, EC 2.2.1.1
   ribose-5-phosphate + Aminofructose 6-phosphate => Sedoheptulose7-phosphate + Iminoerythrose 4-phosphate  (cytosol)

Bisphenol degradation
1. aryl-ester hydrolase, EC 3.1.1.2
   Acetate + Quinol => H2O + 4-Hydroxyphenylacetate  (cytosol)

Naphthalene degradation
1. alcohol:NAD+ oxidoreductase, EC 1.1.1.1
   NADH + H+ + 1-Naphthaldehyde => NAD + 1-Naphthalenemethanol  (cytosol)
2. alcohol:NAD+ oxidoreductase, EC 1.1.1.1
   NADH + H+ + 2-Naphthaldehyde => NAD + (2-Naphthyl)methanol  (cytosol)

Metabolism of xenobiotics by cytochrome P450
1. 1,2-Dihydronaphthalene-1,2-diol dehydrogenase, EC 1.3.1.20
   NADP + 1,2-Dihydronaphthalene-1,2-diol => NADPH + H+ + 1,2-Naphthalenediol  (cytosol)

Fatty Acid Degradation
1. primary_alcohol:NAD+ oxidoreductase, EC 1.1.1.1, 1.1.1.71
   NADH + H+ + RCHO => NAD + 1-Alcohol  (cytosol)
2. Rubredoxin:NAD+ oxidoreductase, EC 1.18.1.1, 1.18.1.4
   NAD + Reduced rubredoxin <=> NADH + H+ + Oxidized rubredoxin  (cytosol)

Glycosphingolipid biosynthesis - ganglio series
1. N-Acetyl-D-galactosaminyl-(N-acetylneuraminyl)-D-galactosyl-D-, EC 3.2.1.52
   H2O + GM2 => N-Acetyl-D-chondrosamine + GM3  (cytosol)

UREA CYCLE
1. rxn07456, EC 6.3.5.5
   2 ATP + NH3 + H2CO3 => 2 ADP + Phosphate + H+ + Carbamoylphosphate  (cytosol)

vancomycin resistance I
1. D-Ala-D-Ala dipeptidase, EC 3.4.13.22, 3.4.17.14
   H2O + Ala-Ala <=> 2 D-Alanine  (cytosol)

superpathway of fatty acid biosynthesis II (plant)
1. enoyl-[acyl-carrier-protein] reductase (NADH) (n-C16:0), EC 1.3.1.9
   NADH + H+ + (2E)-Hexadecenoyl-[acp] => NAD + Palmitoyl-ACP  (cytosol)

superpathway of branched chain amino acid biosynthesis
1. ketol-acid reductoisomerase (2-Acetolactate), EC 1.1.1.86
   NADPH + H+ + 2-Aceto-2-hydroxybutanoate => NADP + 2,3-Dihydroxy-3-methylvalerate  (cytosol)

Chloroalkane and chloroalkene degradation
1. trans-3-Chloro-2-propene-1-ol:NAD+ oxidoreductase, EC 1.1.1.1
   NAD + trans-3-Chloro-2-propene-1-ol <=> NADH + H+ + 3-Chloroallyl aldehyde  (cytosol)
2. cis-3-Chloro-2-propene-1-ol:NAD+ oxidoreductase, EC 1.1.1.1
   NAD + cis-3-Chloro-2-propene-1-ol <=> NADH + H+ + cis-3-Chloroallyl aldehyde  (cytosol)

Polyketide sugar unit biosynthesis
1. dTDP-4-oxo-2,6-dideoxy-D-glucose:NADP+ 3-oxidoreductase, EC 1.1.1.-
   NADPH + H+ + dTDP-3,4-dioxo-2,6-dideoxy-D-glucose <=> NADP + dTDP-4-oxo-2,6-dideoxy-D-glucose  (cytosol)

ATP biosynthesis
1. ATP synthase (four protons for one ATP) (periplasm), EC 3.6.3.14, 7.1.2.2
   ADP [cytosol] + Phosphate [cytosol] + 4 H+ [extracellularC] => H2O [cytosol] + ATP [cytosol] + 3 H+ [cytosol]

L-leucine degradation I
1. 4-Methyl-2-oxopentanoate:NAD+ oxidoreductase, EC 1.2.1.25
   ADP + Phosphate + Isovaleryl-CoA => ATP + CoA + Isovaleric acid  (cytosol)